Amino acid metabolism > amino acid degradation > threonine
Solanum lycopersicum, MapMan bin assignment (MapMan store resource 539)

Identifier: 4.6.5
Parent bin: Amino acid metabolism > amino acid degradation
Child terms with annotated genes: Amino acid metabolism > amino acid degradation > threonine > threonine aldolase (1); Amino acid metabolism > amino acid degradation > threonine > threonine dehydratase (3)

Amino acid metabolism > amino acid degradation > threonine > threonine aldolase (1):
LOC101247807

Amino acid metabolism > amino acid degradation > threonine > threonine dehydratase (3):
LOC100037737, TD2, Solyc10g083540
